A KEGG organism pathway
Organism: Acinetobacter tibetensis (Prokaryotes > Bacteria > other Gammaproteobacteria > Acinetobacter)
Projected from a reference pathway through KEGG orthologs, so not all of it need apply to this organism.

[Reaction sequence 1]
(1) L-Aspartate => 4-Phospho-L-aspartate. ATP + L-Aspartate <=> ADP + 4-Phospho-L-aspartate (R00480, EC 2.7.2.4). Catalysed by aspartate kinase: M5E07_06135.
(2) 4-Phospho-L-aspartate => L-Aspartate 4-semialdehyde. L-Aspartate 4-semialdehyde + Orthophosphate + NADP+ <=> 4-Phospho-L-aspartate + NADPH + H+ (R02291, EC 1.2.1.11). Catalysed by aspartate-semialdehyde dehydrogenase: asd (M5E07_13985).
(3) L-Aspartate 4-semialdehyde <=> L-Homoserine. L-Homoserine + NAD+ <=> L-Aspartate 4-semialdehyde + NADH + H+ (R01773, EC 1.1.1.3). Catalysed by homoserine dehydrogenase: M5E07_15060. Alternatively: L-Homoserine + NADP+ <=> L-Aspartate 4-semialdehyde + NADPH + H+ (R01775, EC 1.1.1.3). Catalysed by homoserine dehydrogenase: M5E07_15060.
(4) L-Homoserine => O-Phospho-L-homoserine. ATP + L-Homoserine <=> ADP + O-Phospho-L-homoserine (R01771, EC 2.7.1.39). Catalysed by phosphoserine / homoserine phosphotransferase: thrH (M5E07_12930); homoserine kinase type II: M5E07_00970.
(5) O-Phospho-L-homoserine => L-Threonine. O-Phospho-L-homoserine + H2O <=> L-Threonine + Orthophosphate (R01466, EC 4.2.3.1). Catalysed by threonine synthase: thrC (M5E07_15065).

[Reaction sequence 2]
(1) 3-Phospho-D-glycerate <=> 3-Phosphonooxypyruvate. 3-Phospho-D-glycerate + NAD+ <=> 3-Phosphonooxypyruvate + NADH + H+ (R01513, EC 1.1.1.95). Catalysed by D-3-phosphoglycerate dehydrogenase / 2-oxoglutarate reductase: serA (M5E07_01425).
(2) 3-Phosphonooxypyruvate <=> O-Phospho-L-serine. O-Phospho-L-serine + 2-Oxoglutarate <=> 3-Phosphonooxypyruvate + L-Glutamate (R04173, EC 2.6.1.52). Catalysed by phosphoserine aminotransferase: serC (M5E07_11275).
(3) O-Phospho-L-serine => L-Serine. O-Phospho-L-serine + H2O <=> L-Serine + Orthophosphate (R00582, EC 3.1.3.3). Catalysed by phosphoserine phosphatase: serB (M5E07_00310); phosphoserine / homoserine phosphotransferase: thrH.

[Further reactions]
* L-Aspartate 4-semialdehyde => L-2,4-Diaminobutanoate. L-Glutamate + L-Aspartate 4-semialdehyde <=> 2-Oxoglutarate + L-2,4-Diaminobutanoate (R06977, EC 2.6.1.76). Catalysed by diaminobutyrate-2-oxoglutarate transaminase: M5E07_05430.
* Glycine <=> L-Serine. 5,10-Methylenetetrahydrofolate + Glycine + H2O <=> Tetrahydrofolate + L-Serine (R00945, EC 2.1.2.1). Catalysed by glycine hydroxymethyltransferase: M5E07_10880.
* L-Serine => Pyruvate. L-Serine <=> Pyruvate + Ammonia (R00220, EC 4.3.1.19). Catalysed by threonine dehydratase: ilvA (M5E07_08715).
* Dihydrolipoylprotein => Lipoylprotein. Dihydrolipoylprotein + NAD+ <=> Lipoylprotein + NADH + H+ (R03815, EC 1.8.1.4). Catalysed by dihydrolipoyl dehydrogenase: M5E07_02140, lpdA (M5E07_08460), lpdA (M5E07_11800).
* L-2,4-Diaminobutanoate => 1,3-Diaminopropane. L-2,4-Diaminobutanoate <=> 1,3-Diaminopropane + CO2 (R07650, EC 4.1.1.86). Catalysed by L-2,4-diaminobutyrate decarboxylase: M5E07_05435.
* Aminoacetone => Methylglyoxal. Aminoacetone + H2O + Oxygen <=> Methylglyoxal + Ammonia + Hydrogen peroxide (R02529, EC 1.4.3.21). Catalysed by primary-amine oxidase: tynA (M5E07_11780).
* L-Threonine => 2-Oxobutanoate. L-Threonine <=> 2-Oxobutanoate + Ammonia (R00996, EC 4.3.1.19). Catalysed by threonine dehydratase: ilvA.
* L-Serine <=> D-Serine (R00589, EC 5.1.1.10). Catalysed by amino-acid racemase: alr (M5E07_15615).
* D-Serine <=> Pyruvate. D-Serine <=> Pyruvate + Ammonia (R00221, EC 4.3.1.18). Catalysed by D-serine dehydratase: M5E07_03695.
* L-Serine => Phosphatidylserine. CDP-diacylglycerol + L-Serine <=> CMP + Phosphatidylserine (R01800, EC 2.7.8.8). Catalysed by CDP-diacylglycerol---serine O-phosphatidyltransferase: pssA (M5E07_02100).
* L-Serine => L-Tryptophan. L-Serine + Indoleglycerol phosphate <=> L-Tryptophan + D-Glyceraldehyde 3-phosphate + H2O (R02722, EC 4.2.1.20). Catalysed by tryptophan synthase alpha chain: trpA (M5E07_03685), trpA (M5E07_13435); tryptophan synthase beta chain: trpB (M5E07_03680), trpB (M5E07_07630), trpB (M5E07_13465).
* D-Glycerate <=> Hydroxypyruvate. D-Glycerate + NAD+ <=> Hydroxypyruvate + NADH + H+ (R01388, EC 1.1.1.29, 1.1.1.81). Catalysed by glycerate dehydrogenase: M5E07_14300; glyoxylate/hydroxypyruvate/2-ketogluconate reductase: M5E07_09945.
* D-Glycerate <=> Hydroxypyruvate. D-Glycerate + NADP+ <=> Hydroxypyruvate + NADPH + H+ (R01392, EC 1.1.1.79, 1.1.1.81). Catalysed by glyoxylate/hydroxypyruvate/2-ketogluconate reductase: M5E07_09945.
* D-Glycerate => 2-Phospho-D-glycerate. D-Glycerate + ATP <=> 2-Phospho-D-glycerate + ADP (R08572, EC 2.7.1.165). Catalysed by glycerate 2-kinase: M5E07_13915.
* 2-Phospho-D-glycerate <=> 3-Phospho-D-glycerate (R01518, EC 5.4.2.12). Catalysed by 2,3-bisphosphoglycerate-independent phosphoglycerate mutase: gpmI (M5E07_15105).

[Other genes on the map]
* gcvH (M5E07_07885): glycine cleavage system protein GcvH [K02437]

This pathway is Glycine, serine and threonine metabolism - Acinetobacter tibetensis.
KEGG pathway atz00260
Class: Metabolism > Amino acid metabolism

[Modules complete in this genome]
* Serine biosynthesis, glycerate-3P => serine (M00020)
* Threonine biosynthesis, aspartate => homoserine => threonine (M00018)
